RNA processing > RNA surveillance > exosome complex > EXO9 core complex > component RRP42
Zea mays, MapMan bin assignment (PLAZA 5.0)

Identifier: 16.4.1.1.3
Parent bin: RNA processing > RNA surveillance > exosome complex > EXO9 core complex

Genes assigned to this bin (2):
- LOC100856959 (exosome complex exonuclease RRP42)
- LOC103626486 (exosome complex component RRP42-like)
